Organism: Populus trichocarpa
Source: PlantGSEA

Genes (1):
- Potri.016G136600

Gene set: KEGG_ELONGATION_FACTOR_P
elongation factor P
